Organism: Orbus hercynius. Proteins placed by automatic annotation (unreviewed entries).

Member: pyridoxal 5'-phosphate synthase (glutamine hydrolyzing) (EC 4.3.3.6). Genes: pdxS (DES39_1613, A0A495RD14)
  aldehydo-D-ribose 5-phosphate + D-glyceraldehyde 3-phosphate + L-glutamine = pyridoxal 5'-phosphate + L-glutamate + phosphate + 3 H2O + H(+) [RHEA:31507]
Member: pyridoxal 5'-phosphate synthase (glutamine hydrolyzing) (EC 4.3.3.6); glutaminase (EC 3.5.1.2). Genes: pdxT (DES39_1612, A0A495RCB2)
  aldehydo-D-ribose 5-phosphate + D-glyceraldehyde 3-phosphate + L-glutamine = pyridoxal 5'-phosphate + L-glutamate + phosphate + 3 H2O + H(+) [RHEA:31507]
  L-glutamine + H2O = L-glutamate + NH4(+) [RHEA:15889]

Pathway: pyridoxal 5'-phosphate biosynthesis (cofactor biosynthesis) in Orbus hercynius.
